Lipid metabolism > lipid degradation > phospholipase activities > phospholipase A1 activities > phospholipase A1 (PA-PLA1)
Spirodela polyrhiza, MapMan bin assignment (PLAZA 5.0)

Identifier: 5.7.2.1.2
Parent bin: Lipid metabolism > lipid degradation > phospholipase activities > phospholipase A1 activities

Genes assigned to this bin (1):
- Spipo31G0009100
